Protein biosynthesis > aminoacyl-tRNA synthetase activities
Gossypium hirsutum, MapMan bin assignment (PLAZA 5.0)

Identifier: 17.2
Parent bin: Protein biosynthesis
Child terms with annotated genes: Protein biosynthesis > aminoacyl-tRNA synthetase activities > alanine-tRNA ligase (6); Protein biosynthesis > aminoacyl-tRNA synthetase activities > histidine-tRNA ligase (4); Protein biosynthesis > aminoacyl-tRNA synthetase activities > isoleucine-tRNA ligase (4); Protein biosynthesis > aminoacyl-tRNA synthetase activities > leucine-tRNA ligase (4); Protein biosynthesis > aminoacyl-tRNA synthetase activities > lysine-tRNA ligase (8); Protein biosynthesis > aminoacyl-tRNA synthetase activities > methionine-tRNA ligase (6); Protein biosynthesis > aminoacyl-tRNA synthetase activities > phenylalanine-tRNA ligase (2); Protein biosynthesis > aminoacyl-tRNA synthetase activities > phenylalanine-tRNA ligase heterodimer (4); Protein biosynthesis > aminoacyl-tRNA synthetase activities > proline-tRNA ligase (7); Protein biosynthesis > aminoacyl-tRNA synthetase activities > serine-tRNA ligase (6); Protein biosynthesis > aminoacyl-tRNA synthetase activities > threonine-tRNA ligase (4); Protein biosynthesis > aminoacyl-tRNA synthetase activities > arginine-tRNA ligase (5); Protein biosynthesis > aminoacyl-tRNA synthetase activities > tryptophan-tRNA ligase (5); Protein biosynthesis > aminoacyl-tRNA synthetase activities > tyrosine-tRNA ligase (5); Protein biosynthesis > aminoacyl-tRNA synthetase activities > valine-tRNA ligase (11); Protein biosynthesis > aminoacyl-tRNA synthetase activities > asparagine-tRNA ligase (22); Protein biosynthesis > aminoacyl-tRNA synthetase activities > aspartate-tRNA ligase (4); Protein biosynthesis > aminoacyl-tRNA synthetase activities > cysteine-tRNA ligase (7); Protein biosynthesis > aminoacyl-tRNA synthetase activities > glutamine-tRNA ligase (2); Protein biosynthesis > aminoacyl-tRNA synthetase activities > glutamate-tRNA ligase (6); Protein biosynthesis > aminoacyl-tRNA synthetase activities > glutamyl-tRNA-dependent amidotransferase complex (6); Protein biosynthesis > aminoacyl-tRNA synthetase activities > glycine-tRNA ligase (4)

Protein biosynthesis > aminoacyl-tRNA synthetase activities > alanine-tRNA ligase (6):
Gohir.D02G229700 Gohir.A03G208200 Gohir.A12G134600 Gohir.D12G138232 Gohir.A03G164100 Gohir.D02G187500

Protein biosynthesis > aminoacyl-tRNA synthetase activities > histidine-tRNA ligase (4):
- Gohir.A01G141700
- Gohir.A08G225700
- Gohir.D01G130500
- Gohir.D08G246100

Protein biosynthesis > aminoacyl-tRNA synthetase activities > isoleucine-tRNA ligase (4):
- Gohir.A09G080700
- Gohir.D09G080700
- Gohir.A01G231000
- Gohir.D01G221100

Protein biosynthesis > aminoacyl-tRNA synthetase activities > leucine-tRNA ligase (4):
Gohir.D06G156700, Gohir.A11G237100, Gohir.D11G247600, Gohir.A06G150500

Protein biosynthesis > aminoacyl-tRNA synthetase activities > lysine-tRNA ligase (8):
Gohir.A02G091000, Gohir.A08G014800, Gohir.A09G165900, Gohir.A10G142700, Gohir.D02G109500, Gohir.D08G025400, Gohir.D09G161500, Gohir.D10G124000

Protein biosynthesis > aminoacyl-tRNA synthetase activities > methionine-tRNA ligase (6):
- Gohir.A09G206100
- Gohir.A10G180150
- Gohir.A10G216000
- Gohir.D09G199700
- Gohir.D10G187100
- Gohir.D10G225000

Protein biosynthesis > aminoacyl-tRNA synthetase activities > phenylalanine-tRNA ligase (2):
Gohir.A10G126900 Gohir.D10G139300

Protein biosynthesis > aminoacyl-tRNA synthetase activities > phenylalanine-tRNA ligase heterodimer (4):
- Gohir.D04G167200
- Gohir.A04G130900
- Gohir.D12G270700
- Gohir.A12G270300

Protein biosynthesis > aminoacyl-tRNA synthetase activities > proline-tRNA ligase (7):
- Gohir.D06G151800
- Gohir.D12G257100
- Gohir.D12G123600
- Gohir.A12G120000
- Gohir.A12G255700
- Gohir.A06G209000
- Gohir.D06G212000

Protein biosynthesis > aminoacyl-tRNA synthetase activities > serine-tRNA ligase (6):
Gohir.A03G212700, Gohir.D05G226500, Gohir.A05G223700, Gohir.D02G234200, Gohir.D01G170200, Gohir.A01G179400

Protein biosynthesis > aminoacyl-tRNA synthetase activities > threonine-tRNA ligase (4):
- Gohir.D12G050400
- Gohir.A07G167800
- Gohir.A12G053900
- Gohir.D07G173400

Protein biosynthesis > aminoacyl-tRNA synthetase activities > arginine-tRNA ligase (5):
- Gohir.D05G027900
- Gohir.A08G243400
- Gohir.D08G264300
- Gohir.D05G028100
- Gohir.A05G026400

Protein biosynthesis > aminoacyl-tRNA synthetase activities > tryptophan-tRNA ligase (5):
Gohir.A06G091700, Gohir.A09G104500, Gohir.D06G090920, Gohir.D06G091000, Gohir.D09G101200

Protein biosynthesis > aminoacyl-tRNA synthetase activities > tyrosine-tRNA ligase (5):
Gohir.D01G037300 Gohir.A01G046600 Gohir.A05G115200 Gohir.D05G115700 Gohir.D05G323366

Protein biosynthesis > aminoacyl-tRNA synthetase activities > valine-tRNA ligase (11):
Gohir.A08G018000, Gohir.A08G253800, Gohir.A10G243050, Gohir.A12G276975, Gohir.D01G140701, Gohir.D01G222000, Gohir.D03G178350, Gohir.D07G000800, Gohir.D08G028600, Gohir.D10G255000, Gohir.D12G141700

Protein biosynthesis > aminoacyl-tRNA synthetase activities > asparagine-tRNA ligase (22):
Gohir.A05G210740, Gohir.A05G210760, Gohir.A05G210780, Gohir.A06G046750, Gohir.A06G070200, Gohir.A07G090600, Gohir.A07G197066, Gohir.A08G244350, Gohir.A09G196200, Gohir.A11G141700, Gohir.A11G230302, Gohir.D03G044950, Gohir.D04G058750, Gohir.D05G323525, Gohir.D06G068800, Gohir.D07G095300, Gohir.D08G024601, Gohir.D09G127750, Gohir.D09G190800, Gohir.D11G148000, Gohir.D12G032850, Gohir.D13G190966

Protein biosynthesis > aminoacyl-tRNA synthetase activities > aspartate-tRNA ligase (4):
Gohir.A01G180900 Gohir.A07G001200 Gohir.D01G172000 Gohir.D07G001600

Protein biosynthesis > aminoacyl-tRNA synthetase activities > cysteine-tRNA ligase (7):
Gohir.D12G230300, Gohir.D12G229500, Gohir.A12G227200, Gohir.A12G227800, Gohir.A10G140300, Gohir.D10G126500, Gohir.A06G109500

Protein biosynthesis > aminoacyl-tRNA synthetase activities > glutamine-tRNA ligase (2):
- Gohir.A05G321600
- Gohir.D05G323900

Protein biosynthesis > aminoacyl-tRNA synthetase activities > glutamate-tRNA ligase (6):
Gohir.D10G200900, Gohir.D04G019500, Gohir.A01G011600, Gohir.D01G012800, Gohir.A05G395500, Gohir.A10G193600

Protein biosynthesis > aminoacyl-tRNA synthetase activities > glutamyl-tRNA-dependent amidotransferase complex (6):
- Gohir.A07G022176
- Gohir.D07G023800
- Gohir.D06G177200
- Gohir.D09G232200
- Gohir.A09G231100
- Gohir.A06G169500

Protein biosynthesis > aminoacyl-tRNA synthetase activities > glycine-tRNA ligase (4):
- Gohir.A04G101600
- Gohir.A08G029300
- Gohir.D04G140800
- Gohir.D08G040000
